Ribosome 50S subunit in Lacinutrix 5H-3-7-4

Genome GCF_000211855.2 (Bacteroidota); 33 of 33 orthologous groups present.

- RplA, Ribosomal protein L1 (COG0081): LACAL_RS09180 (WP_013870448.1, 229 aa)
- RplB, Ribosomal protein L2 (COG0090): LACAL_RS02075 (WP_013869041.1, 274 aa)
- RplC, Ribosomal protein L3 (COG0087): LACAL_RS02090 (WP_013869044.1, 205 aa)
- RplD, Ribosomal protein L4 (COG0088): LACAL_RS02085 (WP_013869043.1, 209 aa)
- RplE, Ribosomal protein L5 (COG0094): LACAL_RS02030 (WP_013869032.1, 183 aa)
- RplF, Ribosomal protein L6P/L9E (COG0097): LACAL_RS02015 (WP_013869029.1, 180 aa)
- RplI, Ribosomal protein L9 (COG0359): LACAL_RS10345 (WP_013870681.1, 153 aa)
- RplJ, Ribosomal protein L10 (COG0244): LACAL_RS09185 (WP_013870449.1, 173 aa)
- RplK, Ribosomal protein L11 (COG0080): LACAL_RS09175 (WP_013870447.1, 146 aa)
- RplL, Ribosomal protein L7/L12 (COG0222): LACAL_RS09190 (WP_013870450.1, 124 aa)
- RplM, Ribosomal protein L13 (COG0102): LACAL_RS03505 (WP_013869322.1, 151 aa)
- RplN, Ribosomal protein L14 (COG0093): LACAL_RS02040 (WP_013869034.1, 122 aa)
- RplO, Ribosomal protein L15 (COG0200): LACAL_RS01995 (WP_013869025.1, 150 aa)
- RplP, Ribosomal protein L16/L10AE (COG0197): LACAL_RS02055 (WP_013869037.1, 139 aa)
- RplQ, Ribosomal protein L17 (COG0203): LACAL_RS01960 (WP_013869019.1, 155 aa)
- RplR, Ribosomal protein L18 (COG0256): LACAL_RS02010 (WP_013869028.1, 118 aa)
- RplS, Ribosomal protein L19 (COG0335): LACAL_RS00100 (WP_013868656.1, 117 aa)
- RplT, Ribosomal protein L20 (COG0292): LACAL_RS00210 (WP_013868673.1, 114 aa)
- RplU, Ribosomal protein L21 (COG0261): LACAL_RS06190 (WP_013869858.1, 217 aa)
- RplV, Ribosomal protein L22 (COG0091): LACAL_RS02065 (WP_013869039.1, 135 aa)
- RplW, Ribosomal protein L23 (COG0089): LACAL_RS02080 (WP_013869042.1, 96 aa)
- RplX, Ribosomal protein L24 (COG0198): LACAL_RS02035 (WP_013869033.1, 103 aa)
- RplY, Ribosomal protein L25 (general stress protein Ctc) (COG1825): LACAL_RS03840 (WP_013869389.1, 210 aa)
- RpmA, Ribosomal protein L27 (COG0211): LACAL_RS06195 (WP_013869859.1, 86 aa)
- RpmB, Ribosomal protein L28 (COG0227): LACAL_RS00890 (WP_013868806.1, 78 aa)
- RpmC, Ribosomal protein L29 (COG0255): LACAL_RS02050 (WP_013869036.1, 63 aa)
- RpmD, Ribosomal protein L30/L7E (COG1841): LACAL_RS02000 (WP_013869026.1, 60 aa)
- RpmE, Ribosomal protein L31 (COG0254): LACAL_RS10040 (WP_013870618.1, 83 aa)
- RpmF, Ribosomal protein L32 (COG0333): LACAL_RS04860 (WP_013869593.1, 67 aa)
- RpmG, Ribosomal protein L33 (COG0267): LACAL_RS00885 (WP_013868805.1, 60 aa)
- RpmH, Ribosomal protein L34 (COG0230): LACAL_RS10095 (WP_013870629.1, 53 aa)
- RpmI, Ribosomal protein L35 (COG0291): LACAL_RS00205 (WP_013868672.1, 65 aa)
- RpmJ, Ribosomal protein L36 (COG0257): LACAL_RS15155 (WP_013305171.1, 38 aa)
